A KEGG organism pathway
Organism: Herbiconiux salviae (Prokaryotes > Bacteria > Actinomycetota > Herbiconiux)
Genes are placed on KEGG's reference pathway by orthology. The organism may not use every step.

Reaction sequence 1 (genes listed for only part of it):
1. Phosphoenolpyruvate + D-Erythrose 4-phosphate => 2-Dehydro-3-deoxy-D-arabino-heptonate 7-phosphate. Phosphoenolpyruvate + D-Erythrose 4-phosphate + H2O <=> 2-Dehydro-3-deoxy-D-arabino-heptonate 7-phosphate + Orthophosphate (R01826, EC 2.5.1.54). Catalysed by 3-deoxy-7-phosphoheptulonate synthase: HL652_06540.
2. 2-Dehydro-3-deoxy-D-arabino-heptonate 7-phosphate => 3-Dehydroquinate. 2-Dehydro-3-deoxy-D-arabino-heptonate 7-phosphate <=> 3-Dehydroquinate + Orthophosphate (R03083, EC 4.2.3.4). Catalysed by 3-dehydroquinate synthase: HL652_08190.
3. 3-Dehydroquinate <=> 3-Dehydroshikimate. 3-Dehydroquinate <=> 3-Dehydroshikimate + H2O (R03084, EC 4.2.1.10). Catalysed by 3-dehydroquinate dehydratase II: HL652_02160, HL652_08185.
4. 3-Dehydroshikimate <=> Shikimate. Reaction R02413. No gene is listed for this step.
5. Shikimate => Shikimate 3-phosphate. ATP + Shikimate <=> ADP + Shikimate 3-phosphate (R02412, EC 2.7.1.71). Catalysed by shikimate kinase: HL652_08195.
6. Shikimate 3-phosphate <=> 5-O-(1-Carboxyvinyl)-3-phosphoshikimate. Phosphoenolpyruvate + Shikimate 3-phosphate <=> Orthophosphate + 5-O-(1-Carboxyvinyl)-3-phosphoshikimate (R03460, EC 2.5.1.19). Catalysed by 3-phosphoshikimate 1-carboxyvinyltransferase: aroA (HL652_09400), aroA (HL652_11030).
7. 5-O-(1-Carboxyvinyl)-3-phosphoshikimate => Chorismate. 5-O-(1-Carboxyvinyl)-3-phosphoshikimate <=> Chorismate + Orthophosphate (R01714, EC 4.2.3.5). Catalysed by chorismate synthase: aroC (HL652_08200).

Reaction sequence 2:
1. Chorismate => Anthranilate. Chorismate + Ammonia <=> Anthranilate + Pyruvate + H2O (R00985, EC 4.1.3.27). Catalysed by anthranilate synthase component I: HL652_08065. Alternatively: Chorismate + L-Glutamine <=> Anthranilate + Pyruvate + L-Glutamate (R00986, EC 4.1.3.27). Catalysed by anthranilate synthase component I: HL652_08065.
2. Anthranilate <=> N-(5-Phospho-D-ribosyl)anthranilate. N-(5-Phospho-D-ribosyl)anthranilate + Diphosphate <=> Anthranilate + 5-Phospho-alpha-D-ribose 1-diphosphate (R01073, EC 2.4.2.18). Catalysed by anthranilate phosphoribosyltransferase: trpD (HL652_07080).
3. N-(5-Phospho-D-ribosyl)anthranilate <=> 1-(2-Carboxyphenylamino)-1-deoxy-D-ribulose 5-phosphate (R03509, EC 5.3.1.24). Catalysed by phosphoribosyl isomerase A: priA (HL652_04975).
4. 1-(2-Carboxyphenylamino)-1-deoxy-D-ribulose 5-phosphate <=> Indoleglycerol phosphate. 1-(2-Carboxyphenylamino)-1-deoxy-D-ribulose 5-phosphate <=> Indoleglycerol phosphate + CO2 + H2O (R03508, EC 4.1.1.48). Catalysed by indole-3-glycerol phosphate synthase: trpC (HL652_08050).
5. Indoleglycerol phosphate <=> L-Tryptophan. L-Serine + Indoleglycerol phosphate <=> L-Tryptophan + D-Glyceraldehyde 3-phosphate + H2O (R02722, EC 4.2.1.20). Catalysed by tryptophan synthase alpha chain: HL652_08040; tryptophan synthase beta chain: trpB (HL652_08045).

Reaction sequence 3:
1. Chorismate <=> Prephenate (R01715, EC 5.4.99.5). Catalysed by chorismate mutase: HL652_16210; chorismate mutase: HL652_11380.
2. Prephenate => Phenylpyruvate. Prephenate <=> Phenylpyruvate + H2O + CO2 (R01373, EC 4.2.1.51). Catalysed by prephenate dehydratase: pheA (HL652_20500).
3. Phenylpyruvate <=> L-Phenylalanine. L-Phenylalanine + 2-Oxoglutarate <=> Phenylpyruvate + L-Glutamate (R00694, EC 2.6.1.1, 2.6.1.9). Catalysed by aspartate aminotransferase: HL652_14430; histidinol-phosphate aminotransferase: HL652_04960, HL652_18680.

Reaction sequence 4:
1. Chorismate <=> Prephenate. Reaction R01715 (HL652_16210, HL652_11380), as in step 1 of reaction sequence 3.
2. Prephenate <=> 3-(4-Hydroxyphenyl)pyruvate. Prephenate + NAD+ <=> 3-(4-Hydroxyphenyl)pyruvate + CO2 + NADH + H+ (R01728, EC 1.3.1.12). Catalysed by prephenate dehydrogenase: HL652_05165.
3. 3-(4-Hydroxyphenyl)pyruvate <=> L-Tyrosine. L-Tyrosine + 2-Oxoglutarate <=> 3-(4-Hydroxyphenyl)pyruvate + L-Glutamate (R00734, EC 2.6.1.1, 2.6.1.9). Catalysed by aspartate aminotransferase: HL652_14430; histidinol-phosphate aminotransferase: HL652_04960, HL652_18680.

Further reactions:
* L-Arogenate => L-Phenylalanine. L-Arogenate <=> L-Phenylalanine + H2O + CO2 (R00691, EC 4.2.1.51). Catalysed by prephenate dehydratase: pheA.
* Indoleglycerol phosphate <=> Indole. Indoleglycerol phosphate <=> Indole + D-Glyceraldehyde 3-phosphate (R02340, EC 4.2.1.20). Catalysed by tryptophan synthase alpha chain: HL652_08040; tryptophan synthase beta chain: trpB.
* Indole => L-Tryptophan. L-Serine + Indole <=> L-Tryptophan + H2O (R00674, EC 4.2.1.20). Catalysed by tryptophan synthase alpha chain: HL652_08040; tryptophan synthase beta chain: trpB.

This pathway is Phenylalanine, tyrosine and tryptophan biosynthesis - Herbiconiux salviae.
KEGG pathway hea00400
Class: Metabolism > Amino acid metabolism
